A KEGG organism pathway
Organism: Cynara cardunculus var. scolymus (artichoke) (Eukaryotes > Plants > Eudicots > Daisy family)
Derived from the reference map by orthology, which does not show that the pathway is active here.

Reactions:
  1D-myo-Inositol 3-phosphate => myo-Inositol. 1D-myo-Inositol 3-phosphate + H2O <=> myo-Inositol + Orthophosphate (R01187, EC 3.1.3.25). Catalysed by myo-inositol-1(or 4)-monophosphatase: LOC112512920 (112512920); inositol-phosphate phosphatase / L-galactose 1-phosphate phosphatase: LOC112522603 (112522603); inositol-phosphate phosphatase / L-galactose 1-phosphate phosphatase / histidinol-phosphatase: 112501301.
  myo-Inositol + CDP-diacylglycerol => 1-Phosphatidyl-D-myo-inositol. CDP-diacylglycerol + myo-Inositol <=> CMP + 1-Phosphatidyl-D-myo-inositol (R01802, EC 2.7.8.11). Catalysed by CDP-diacylglycerol--inositol 3-phosphatidyltransferase: 112516533.
  1-Phosphatidyl-D-myo-inositol => 1,2-Diacyl-sn-glycerol + Inositol 1-phosphate. 1-Phosphatidyl-D-myo-inositol + H2O <=> Inositol 1-phosphate + 1,2-Diacyl-sn-glycerol (R03332, EC 3.1.4.11). Catalysed by phosphatidylinositol phospholipase C, delta: 112506531, 112506983, 112509338, 112524155, 112512095, 112517605, 112524597, 112512161, 112512191.
  Inositol 1-phosphate => myo-Inositol. Inositol 1-phosphate + H2O <=> myo-Inositol + Orthophosphate (R01185, EC 3.1.3.25). Catalysed by myo-inositol-1(or 4)-monophosphatase: LOC112512920; inositol-phosphate phosphatase / L-galactose 1-phosphate phosphatase: LOC112522603; inositol-phosphate phosphatase / L-galactose 1-phosphate phosphatase / histidinol-phosphatase: 112501301.
  1,2-Diacyl-sn-glycerol => Phosphatidate. ATP + 1,2-Diacyl-sn-glycerol <=> ADP + Phosphatidate (R02240, EC 2.7.1.107). Catalysed by diacylglycerol kinase (ATP): 112500810, 112503242, 112507677, 112523949, 112525033, 112510480, 112514442, 112514618.
  Phosphatidate => CDP-diacylglycerol. CTP + Phosphatidate <=> Diphosphate + CDP-diacylglycerol (R01799, EC 2.7.7.41). Catalysed by phosphatidate cytidylyltransferase: 112501820, 112499852, 112514961, 112526748, 112522787.
  1-Phosphatidyl-D-myo-inositol => 1-Phosphatidyl-1D-myo-inositol 4-phosphate. ATP + 1-Phosphatidyl-D-myo-inositol <=> ADP + 1-Phosphatidyl-1D-myo-inositol 4-phosphate (R03361, EC 2.7.1.67). Catalysed by phosphatidylinositol 4-kinase A: 112500113; phosphatidylinositol 4-kinase B: LOC112502262 (112502262), LOC112516034 (112516034).
  1-Phosphatidyl-1D-myo-inositol 4-phosphate => 1-Phosphatidyl-D-myo-inositol 4,5-bisphosphate. ATP + 1-Phosphatidyl-1D-myo-inositol 4-phosphate <=> ADP + 1-Phosphatidyl-D-myo-inositol 4,5-bisphosphate (R03469, EC 2.7.1.68). Catalysed by 1-phosphatidylinositol-4-phosphate 5-kinase: 112503164, 112500195, 112512505, 112521065, 112518549, 112514398, 112519794, 112516551.
  1-Phosphatidyl-D-myo-inositol 4,5-bisphosphate => D-myo-Inositol 1,4,5-trisphosphate + 1,2-Diacyl-sn-glycerol. 1-Phosphatidyl-D-myo-inositol 4,5-bisphosphate + H2O <=> D-myo-Inositol 1,4,5-trisphosphate + 1,2-Diacyl-sn-glycerol (R03435, EC 3.1.4.11). Catalysed by phosphatidylinositol phospholipase C, delta: 112506531, 112506983, 112509338, 112524155, 112512095, 112517605, 112524597, 112512161, 112512191.
  1D-myo-Inositol 1,4-bisphosphate => myo-Inositol 4-phosphate. 1D-myo-Inositol 1,3,4-trisphosphate + H2O <=> D-myo-Inositol 3,4-bisphosphate + Orthophosphate (R03427, EC 3.1.3.57). Catalysed by 3'(2'), 5'-bisphosphate nucleotidase / inositol polyphosphate 1-phosphatase: LOC112515300 (112515300).
  myo-Inositol 4-phosphate => myo-Inositol. myo-Inositol 4-phosphate + H2O <=> myo-Inositol + Orthophosphate (R01186, EC 3.1.3.25). Catalysed by myo-inositol-1(or 4)-monophosphatase: LOC112512920; inositol-phosphate phosphatase / L-galactose 1-phosphate phosphatase: LOC112522603; inositol-phosphate phosphatase / L-galactose 1-phosphate phosphatase / histidinol-phosphatase: 112501301.
  1D-myo-Inositol 1,3,4-trisphosphate => D-myo-Inositol 3,4-bisphosphate. 1D-myo-Inositol 1,4-bisphosphate + H2O <=> myo-Inositol 4-phosphate + Orthophosphate (R03393, EC 3.1.3.57). Catalysed by 3'(2'), 5'-bisphosphate nucleotidase / inositol polyphosphate 1-phosphatase: LOC112515300.
  1D-myo-Inositol 1,3,4-trisphosphate => 1D-myo-Inositol 1,3,4,6-tetrakisphosphate. ATP + 1D-myo-Inositol 1,3,4-trisphosphate <=> ADP + 1D-myo-Inositol 1,3,4,6-tetrakisphosphate (R03429, EC 2.7.1.159). Catalysed by inositol-1,3,4-trisphosphate 5/6-kinase / inositol-tetrakisphosphate 1-kinase: LOC112503467 (112503467), LOC112510271 (112510271), LOC112523965 (112523965), LOC112527910 (112527910), LOC112511098 (112511098).
  1D-myo-Inositol 1,3,4,6-tetrakisphosphate => 1D-myo-Inositol 1,3,4,5,6-pentakisphosphate. ATP + 1D-myo-Inositol 1,3,4,6-tetrakisphosphate <=> ADP + 1D-myo-Inositol 1,3,4,5,6-pentakisphosphate (R03478, EC 2.7.1.140). Catalysed by inositol-polyphosphate multikinase: LOC112509590 (112509590), LOC112511747 (112511747).
  1D-myo-Inositol 1,3,4,5,6-pentakisphosphate => Phytic acid. Phytic acid + ADP <=> 1D-myo-Inositol 1,3,4,5,6-pentakisphosphate + ATP (R05202, EC 2.7.1.158). Catalysed by inositol-pentakisphosphate 2-kinase: 112504518, 112525351.
  Phytic acid => 1-Diphosinositol pentakisphosphate. ATP + Phytic acid <=> ADP + 1-Diphosinositol pentakisphosphate (R05799, EC 2.7.4.24). Catalysed by inositol-hexakisphosphate/diphosphoinositol-pentakisphosphate 1-kinase: 112509776, 112515486.
  5-PP-InsP5 => 1D-myo-Inositol 1,5-bis(diphosphate) 2,3,4,6-tetrakisphosphate. ATP + 5-PP-InsP5 <=> ADP + 1D-myo-Inositol 1,5-bis(diphosphate) 2,3,4,6-tetrakisphosphate (R08964, EC 2.7.4.24). Catalysed by inositol-hexakisphosphate/diphosphoinositol-pentakisphosphate 1-kinase: 112509776, 112515486.
  1D-myo-Inositol 1,3,4,5-tetrakisphosphate => 1D-myo-Inositol 1,3,4,5,6-pentakisphosphate. ATP + 1D-myo-Inositol 1,3,4,5-tetrakisphosphate <=> ADP + 1D-myo-Inositol 1,3,4,5,6-pentakisphosphate (R10953, EC 2.7.1.151). Catalysed by inositol-polyphosphate multikinase: LOC112509590, LOC112511747.
  D-myo-Inositol 1,4,5-trisphosphate => 1D-myo-Inositol 1,4,5,6-tetrakisphosphate. ATP + D-myo-Inositol 1,4,5-trisphosphate <=> ADP + 1D-myo-Inositol 1,4,5,6-tetrakisphosphate (R05800, EC 2.7.1.151). Catalysed by inositol-polyphosphate multikinase: LOC112509590, LOC112511747.
  1D-myo-Inositol 1,4,5,6-tetrakisphosphate => 1D-myo-Inositol 1,3,4,5,6-pentakisphosphate. ATP + 1D-myo-Inositol 1,4,5,6-tetrakisphosphate <=> ADP + 1D-myo-Inositol 1,3,4,5,6-pentakisphosphate (R05801, EC 2.7.1.151). Catalysed by inositol-polyphosphate multikinase: LOC112509590, LOC112511747.
  1-Phosphatidyl-1D-myo-inositol 3-phosphate => 1-Phosphatidyl-D-myo-inositol. 1-Phosphatidyl-1D-myo-inositol 3-phosphate + H2O <=> 1-Phosphatidyl-D-myo-inositol + Orthophosphate (R03363, EC 3.1.3.67). Catalysed by phosphatidylinositol-3,4,5-trisphosphate 3-phosphatase and dual-specificity protein phosphatase PTEN: LOC112505299 (112505299), LOC112505305 (112505305), LOC112500270 (112500270), LOC112512731 (112512731), LOC112513045 (112513045).
  1-Phosphatidyl-D-myo-inositol => 1-Phosphatidyl-1D-myo-inositol 3-phosphate. ATP + 1-Phosphatidyl-D-myo-inositol <=> ADP + 1-Phosphatidyl-1D-myo-inositol 3-phosphate (R03362, EC 2.7.1.137). Catalysed by phosphatidylinositol 3-kinase: LOC112527528 (112527528).
  1-Phosphatidyl-1D-myo-inositol 3-phosphate => 1-Phosphatidyl-1D-myo-inositol 3,5-bisphosphate. ATP + 1-Phosphatidyl-1D-myo-inositol 3-phosphate <=> ADP + 1-Phosphatidyl-1D-myo-inositol 3,5-bisphosphate (R05802, EC 2.7.1.150). Catalysed by 1-phosphatidylinositol-3-phosphate 5-kinase: 112511120, 112516865, 112525156, 112511773, 112522466.
  1-Phosphatidyl-1D-myo-inositol 3,5-bisphosphate => 1-Phosphatidyl-1D-myo-inositol 5-phosphate. 1-Phosphatidyl-1D-myo-inositol 3,5-bisphosphate + H2O <=> 1-Phosphatidyl-1D-myo-inositol 5-phosphate + Orthophosphate (R10928, EC 3.1.3.95). Catalysed by myotubularin-related protein 1/2: 112524171, 112526173.
  Phosphatidylinositol-3,4,5-trisphosphate => 1-Phosphatidyl-D-myo-inositol 4,5-bisphosphate. Phosphatidylinositol-3,4,5-trisphosphate + H2O <=> 1-Phosphatidyl-D-myo-inositol 4,5-bisphosphate + Orthophosphate (R04513, EC 3.1.3.67). Catalysed by phosphatidylinositol-3,4,5-trisphosphate 3-phosphatase and dual-specificity protein phosphatase PTEN: LOC112505299, LOC112505305, LOC112500270, LOC112512731, LOC112513045.
  1-Phosphatidyl-1D-myo-inositol 4-phosphate => 1,2-Diacyl-sn-glycerol + 1D-myo-Inositol 1,4-bisphosphate. 1-Phosphatidyl-1D-myo-inositol 4-phosphate + H2O <=> 1D-myo-Inositol 1,4-bisphosphate + 1,2-Diacyl-sn-glycerol (R10952, EC 3.1.4.11). Catalysed by phosphatidylinositol phospholipase C, delta: 112506531, 112506983, 112509338, 112524155, 112512095, 112517605, 112524597, 112512161, 112512191.
  1-Phosphatidyl-1D-myo-inositol 4-phosphate => 1-Phosphatidyl-D-myo-inositol. 1-Phosphatidyl-1D-myo-inositol 4-phosphate + H2O <=> 1-Phosphatidyl-D-myo-inositol + Orthophosphate (R11680, EC 3.1.3.-). Catalysed by phosphatidylinositol 4-phosphatase: LOC112504003 (112504003), LOC112526695 (112526695), LOC112512099 (112512099), LOC112518627 (112518627), LOC112519489 (112519489).
  1-Phosphatidyl-D-myo-inositol => 1-Phosphatidyl-1D-myo-inositol 5-phosphate. ATP + 1-Phosphatidyl-D-myo-inositol <=> ADP + 1-Phosphatidyl-1D-myo-inositol 5-phosphate (R10951, EC 2.7.1.150). Catalysed by 1-phosphatidylinositol-3-phosphate 5-kinase: 112511120, 112516865, 112525156, 112511773, 112522466.

Other genes on the map:
  LOC112516165 (112516165): LOW QUALITY PROTEIN: calcium-dependent protein kinase SK5-like [K02183]
  LOC112509167 (112509167): probable calcium-binding protein CML30 [K02183]
  LOC112505845 (112505845): calmodulin-7 [K02183]
  LOC112513739 (112513739): probable calcium-binding protein CML45 [K02183]
  LOC112517942 (112517942): calmodulin-5/6/7/8-like [K02183]
  LOC112515977 (112515977): probable calcium-binding protein CML45 [K02183]
  LOC112512147 (112512147): calmodulin-7-like [K02183]
  LOC112527682 (112527682): calcium-binding protein CP1 [K02183]
  LOC112517660 (112517660): calmodulin-7 [K02183]
  LOC112525843 (112525843): probable calcium-binding protein CML30 [K02183]

The pathway described above: Phosphatidylinositol signaling system - Cynara cardunculus var. scolymus (artichoke)
KEGG pathway ccav04070
Class: Environmental Information Processing > Signal transduction
